AGORA2 Bacteroides sartorii JCM 17136: Tyrosine metabolism
Organism: Bacteroides sartorii JCM 17136
3 reactions and 9 genes.

- Nicotinamide adenine dinucleotide + Prephenate -> 3-(4-hydroxyphenyl)pyruvate + Carbon dioxide + Nicotinamide adenine dinucleotide - reduced in the cytosol. prephenate dehydrogenase (EC 1.3.1.12), encoded by Bacteroides_sartorii_JCM_17136__.RAST.CDS.5193.
- 2-Oxoglutarate + L-tyrosine <-> 3-(4-hydroxyphenyl)pyruvate + L-glutamate in the cytosol. Tyrosine Transaminase (EC 2.6.1.1, 2.6.1.5, 2.6.1.57, 2.6.1.9), encoded by (Bacteroides_sartorii_JCM_17136__.RAST.CDS.527 or Bacteroides_sartorii_JCM_17136__.RAST.CDS.610 or Bacteroides_sartorii_JCM_17136__.RAST.CDS.439 or Bacteroides_sartorii_JCM_17136__.RAST.CDS.1359 or Bacteroides_sartorii_JCM_17136__.RAST.CDS.609 or Bacteroides_sartorii_JCM_17136__.RAST.CDS.5191) or Bacteroides_sartorii_JCM_17136__.RAST.CDS.5191 or (Bacteroides_sartorii_JCM_17136__.RAST.CDS.3044 and Bacteroides_sartorii_JCM_17136__.RAST.CDS.5348).
- Nicotinamide adenine dinucleotide phosphate + Prephenate -> 3-(4-hydroxyphenyl)pyruvate + Carbon dioxide + Nicotinamide adenine dinucleotide phosphate - reduced in the cytosol. PrephenateNADP+ oxidoreductase(decarboxylating) (EC 1.3.1.13), encoded by Bacteroides_sartorii_JCM_17136__.RAST.CDS.5193.